Serine biosynthesis in Selenobaculum gbiensis ICN-92133

Genome GCF_030273445.1 (Negativicutes); 4 of 4 orthologous groups present.

- SerA, Phosphoglycerate dehydrogenase (COG0111; EC 1.1.1.95): P3F81_RS00790 (WP_147667513.1, 527 aa), P3F81_RS04385 (WP_309320694.1, 317 aa)
- SerC, Phosphoserine aminotransferase (COG1932; EC 2.6.1.52): P3F81_RS00785 (WP_147667278.1, 362 aa)
- SerB, Phosphoserine phosphatase (COG0560; EC 3.1.3.3): P3F81_RS10225 (WP_147670052.1, 359 aa)
- GlyA, Glycine/serine hydroxymethyltransferase (COG0112; EC 2.1.2.1): P3F81_RS01140 (WP_147667143.1, 414 aa)
